DTTP biosynthesis in Rubripirellula amarantea

Class: Pyrimidine metabolism. Proteins placed by automatic annotation (unreviewed entries).

Member: thymidylate synthase (EC 2.1.1.45). Genes: thyA (Pla22_01250, A0A5C5WQX0)
  dUMP + (6R)-5,10-methylene-5,6,7,8-tetrahydrofolate = 7,8-dihydrofolate + dTMP [RHEA:12104]
